Carotenoid biosynthesis in Williamsia sp. Leaf354
Subsystem of Williamsia_sp__Leaf354_SEED_model (roschlec/phdproject), a genome-scale metabolic model of Williamsia sp. Leaf354. It holds 5 reactions and 5 genes.
The model file names no subsystems; reactions are grouped by the subsystem or pathway that their identifiers have in BiGG, VMH, KEGG or MetaCyc, so a group may be only a fragment of its pathway.

1. Geranylgeranyl diphosphate geranylgeranyl diphosphate geranylgeranyltransferase, EC 2.5.1.32, 2.5.1.99
   2 Geranylgeranyl diphosphate → PPi + H+ + Prephytoene diphosphate  (cytosol_0)
   Genes: fig|1736349.4.peg.2464

2. prephytoene diphosphate geranylgeranyl diphosphate geranylgeranyltransferase, EC 2.5.1.32
   Prephytoene diphosphate → PPi + H+ + 15-cis-Phytoene  (cytosol_0)
   Genes: fig|1736349.4.peg.2464

3. prephytoene diphosphate geranylgeranyl diphosphate geranylgeranyltransferase, EC 2.5.1.32
   Prephytoene diphosphate → PPi + H+ + Phytoene  (cytosol_0)
   Genes: fig|1736349.4.peg.2464

4. violaxanthin-neoxanthin isomerase (epoxide-opening), EC 5.3.99.9
   Violaxanthin ⇌ Neoxanthin  (cytosol_0)
   Genes: fig|1736349.4.peg.2642 or fig|1736349.4.peg.1850 or fig|1736349.4.peg.3870 or fig|1736349.4.peg.888

5. violaxanthin neoxanthin isomerase epoxide opening, EC 5.3.99.9
   9'-cis-Neoxanthin ⇌ 9-cis-Violaxanthin  (cytosol_0)
   Genes: fig|1736349.4.peg.888 or fig|1736349.4.peg.1850 or fig|1736349.4.peg.2642 or fig|1736349.4.peg.3870